Tricarboxylic acid cycle in Neotoma lepida

Class: Carbohydrate metabolism. Proteins placed by automatic annotation (unreviewed entries).

Sub-pathway: isocitrate from oxaloacetate
Step 2 of 2: aconitate hydratase (EC 4.2.1.3). Genes: A6R68_02613 (A0A1A6GR85)
  citrate = D-threo-isocitrate [RHEA:10336]

Sub-pathway: succinyl-CoA from 2-oxoglutarate (dehydrogenase route)
Step 1 of 1: dihydrolipoyllysine-residue succinyltransferase (EC 2.3.1.61). Genes: A6R68_16068 (A0A1A6HGV3)
  N(6)-[(R)-dihydrolipoyl]-L-lysyl-[protein] + succinyl-CoA = N(6)-[(R)-S(8)-succinyldihydrolipoyl]-L-lysyl-[protein] + CoA [RHEA:15213]

Sub-pathway: succinate from succinyl-CoA (ligase route)
Step 1 of 1: succinate--CoA ligase (ADP-forming) (EC 6.2.1.5); succinate--CoA ligase (GDP-forming) (EC 6.2.1.4). Genes: SUCLG1 (A6R68_20579, A0A1A6HSP6)
  succinate + ATP + CoA = succinyl-CoA + ADP + phosphate [RHEA:17661]
  GTP + succinate + CoA = succinyl-CoA + GDP + phosphate [RHEA:22120]
Step 1 of 1: succinate--CoA ligase (GDP-forming) (EC 6.2.1.4). Genes: A6R68_00914 (A0A1A6GWK4)
  GTP + succinate + CoA = succinyl-CoA + GDP + phosphate [RHEA:22120]

Sub-pathway: fumarate from succinate (eukaryal route)
Step 1 of 1: succinate dehydrogenase (EC 1.3.5.1). Genes: A6R68_03833 (A0A1A6GQN4)
  a quinone + succinate = fumarate + a quinol [RHEA:40523]
  (R)-malate + a quinone = enol-oxaloacetate + a quinol [RHEA:79827]
  (S)-malate + a quinone = enol-oxaloacetate + a quinol [RHEA:79831]
Step 1 of 1: succinate dehydrogenase (EC 1.3.5.1). Genes: A6R68_22130 (A0A1A6HMK9)
  a quinone + succinate = fumarate + a quinol [RHEA:40523]
  (S)-malate + a quinone = enol-oxaloacetate + a quinol [RHEA:79831]
  (R)-malate + a quinone = enol-oxaloacetate + a quinol [RHEA:79827]
  a ubiquinone + succinate = a ubiquinol + fumarate [RHEA:13713]

Not placed at a step:
Other members. Genes: A6R68_11258 (A0A1A6FWP6), A6R68_04022 (A0A1A6GPZ9)
